Carbapenem biosynthesis - Microbacterium oryzae
KEGG pathway moj00332
Organism: Microbacterium oryzae (Prokaryotes > Bacteria > Actinomycetota > Microbacterium)
Derived from the reference map by orthology, which does not show that the pathway is active here.
Class: Metabolism > Biosynthesis of other secondary metabolites

Carbapenems are broad-spectrum beta-lactam antibiotics, which are often considered as the antibiotics of last resort. A naturally occurring carbapenem, thienamycin, was first discovered in Streptomyces cattleya. This diagram shows how a simple carbapenem, carbapenem-3-carboxylate, is synthesized from malonyl-CoA and pyrroline-5-carboxylate. For structurally complex carbapenems, such as thienamycin, olivanic acid, epi-thienamycin and carbapenems of the OA-6129 group, uncertainty remains about the mechanism and timing for the inversion of the C-5 carbapenam bridgehead, the desaturation of the C-2/C-3 bond and the attachment of the C-2 and C-6 side chains.

## Reactions
* L-Glutamate => L-Glutamyl 5-phosphate. ATP + L-Glutamate <=> ADP + L-Glutamyl 5-phosphate (R00239, EC 2.7.2.11). Catalysed by glutamate 5-kinase: proB (D7D94_02620).
* L-Glutamyl 5-phosphate => L-Glutamate 5-semialdehyde. L-Glutamate 5-semialdehyde + Orthophosphate + NADP+ <=> L-Glutamyl 5-phosphate + NADPH + H+ (R03313, EC 1.2.1.41). Catalysed by glutamate-5-semialdehyde dehydrogenase: D7D94_02625.
